Organism: Solimonas aquatica. Proteins placed by automatic annotation (unreviewed entries).

Member: purine-nucleoside phosphorylase (EC 2.4.2.1). Genes: SAMN04488038_108131 (A0A1H9HDG2)
  a purine D-ribonucleoside + phosphate = a purine nucleobase + alpha-D-ribose 1-phosphate [RHEA:19805]

Pathway: purine nucleoside salvage (purine metabolism) in Solimonas aquatica.
